Organism: Citrus clementina
Source: MapMan bin assignment (PLAZA 5.0)

Genes assigned to this bin (2):
- LOC18051415 (transcription initiation factor TFIID subunit 6)
- LOC18054949 (transcription initiation factor TFIID subunit 6)

MapMan bin: RNA biosynthesis > RNA polymerase II-dependent transcription > transcription co-activation > TAF module shared with SAGA/TFIId complexes > component TAF6
Identifier: 15.3.4.1.2
Parent bin: RNA biosynthesis > RNA polymerase II-dependent transcription > transcription co-activation > TAF module shared with SAGA/TFIId complexes
